Organism: Rattus norvegicus (translated from human by orthology)

Regulation collected from pathway and interaction resources:
1. Phosphorylation at Ser632 by Csnk2a1 [PhosphoSite]; Csnk2b [PhosphoSite]

Target: Dlg3
Identifier: Q62936
Protein name: MAGUK scaffold protein DLG3